L-valine biosynthesis in Christiangramia salexigens

Class: Amino-acid biosynthesis. Proteins placed by automatic annotation (unreviewed entries).

Sub-pathway: L-valine from pyruvate
Step 1 of 4: acetolactate synthase (EC 2.2.1.6). Genes: LPB144_01720 (A0A1L3J249), LPB144_01715 (A0A1L3J262)
  2 pyruvate + H(+) = (2S)-2-acetolactate + CO2 [RHEA:25249]
Step 2 of 4: ketol-acid reductoisomerase (NADP(+)) (EC 1.1.1.86); ketol-acid reductoisomerase [NAD(P)(+)] (EC 1.1.1.383). Genes: ilvC (LPB144_01725, A0A1L3J236)
  (2R)-2,3-dihydroxy-3-methylbutanoate + NADP(+) = (2S)-2-acetolactate + NADPH + H(+) [RHEA:22068]
  (2R,3R)-2,3-dihydroxy-3-methylpentanoate + NADP(+) = (S)-2-ethyl-2-hydroxy-3-oxobutanoate + NADPH + H(+) [RHEA:13493]
Step 3 of 4: dihydroxy-acid dehydratase (EC 4.2.1.9). Genes: ilvD (LPB144_01710, A0A1L3J247)
  (2R,3R)-2,3-dihydroxy-3-methylpentanoate = (S)-3-methyl-2-oxopentanoate + H2O [RHEA:27694]
  (2R)-2,3-dihydroxy-3-methylbutanoate = 3-methyl-2-oxobutanoate + H2O [RHEA:24809]
Step 4 of 4: branched-chain-amino-acid transaminase (EC 2.6.1.42). Genes: LPB144_06905 (A0A1L3J4U7)
  L-leucine + 2-oxoglutarate = 4-methyl-2-oxopentanoate + L-glutamate [RHEA:18321]
  L-valine + 2-oxoglutarate = 3-methyl-2-oxobutanoate + L-glutamate [RHEA:24813]
  L-isoleucine + 2-oxoglutarate = (S)-3-methyl-2-oxopentanoate + L-glutamate [RHEA:24801]
